CMP-3-deoxy-D-manno-octulosonate biosynthesis in Amphritea japonica ATCC BAA-1530

Class: Nucleotide-sugar biosynthesis. Proteins placed by automatic annotation (unreviewed entries).

Sub-pathway: CMP-3-deoxy-D-manno-octulosonate from 3-deoxy-D-manno-octulosonate and CTP
Step 1 of 1: 3-deoxy-manno-octulosonate cytidylyltransferase (EC 2.7.7.38). Genes: kdsB (AMJAP_1504, A0A7R6SS93)
  3-deoxy-alpha-D-manno-oct-2-ulosonate + CTP = CMP-3-deoxy-beta-D-manno-octulosonate + diphosphate [RHEA:23448]
